Gemmata sp. SH-PL17

Carbohydrate-active enzymes of this genome, by CAZy family (locus or protein name [GenBank protein]).
Taxonomy ID: 1630693
Lineage: cellular organisms; Bacteria; Pseudomonadati; PVC group; Planctomycetota; Planctomycetia; Gemmatales; Gemmataceae; Gemmata; unclassified Gemmata
Glycoside Hydrolases (GH) in 23 proteins; GlycosylTransferases (GT) in 71 proteins; Carbohydrate Esterases (CE) in 9 proteins; Carbohydrate-Binding Modules (CBM) in 13 proteins

GH2
  VT84_23155 (UidA) [AMV27317.1]
GH10
  VT84_19175 [AMV26530.1]
GH13
  VT84_30015 (fragment) [AMV28679.1]
  VT84_26330 (Glgx_3) [AMV27949.1]
  VT84_16155 (TreY) [AMV25932.1]
  VT84_11450 (AmyS) [AMV25004.1]
GH16
  VT84_28480 (Glca_1) [AMV28374.1]
GH33
  VT84_27515 (NedA) [AMV28186.1]
  VT84_17845 [AMV26266.1]
  VT84_34660 [AMV29588.1]
GH37
  VT84_02415 (TreA) [AMV23234.1]
GH77
  VT84_16680 (MalQ) [AMV26037.1]
GH177
  VT84_16670 (IdhA) [AMV26035.1]
  VT84_09755 (Iolg_6) [AMV24668.1]
GHnc
  VT84_07730 [AMV24270.1]
  VT84_14515 [AMV25607.1]
  VT84_33495 [AMV29358.1]
GT1
  VT84_05345 (CrtX) [AMV23816.1]
GT2
  VT84_07035 (Kfoc_1) [AMV24133.1]
  VT84_04205 (Pgli_1) [AMV23589.1]
  VT84_07850 (Pgli_2) [AMV24294.1]
  VT84_07245 (fragment) [AMV24175.1]
  VT84_07115 (Arnc_2) [AMV24149.1]
  VT84_04210 (Wbbl_1) [AMV23590.1]
  VT84_05350 (Arnc_1) [AMV23817.1]
  VT84_08480 (Kfoc_2) [AMV24419.1]
  VT84_06720 (Epsh_1) [AMV24071.1]
  VT84_07240 (fragment) [AMV24174.1]
  VT84_05545 [AMV23856.1]
  VT84_07215 [AMV24169.1]
  VT84_19650 (IcaA) [AMV26623.1]
  VT84_20065 (CrtQ) [AMV26706.1]
  VT84_30930 [AMV28849.1]
  VT84_15545 (Wbbl_4) [AMV25811.1]
  VT84_25280 (PgaC) [AMV27739.1]
  VT84_15570 (Epsh_3) [AMV25816.1]
  VT84_16735 (Arnc_4) [AMV26047.1]
  VT84_25330 [AMV27749.1]
  VT84_36600 (Wbbl_5) [AMV29971.1]
  VT84_15325 (Wbbl_3) [AMV25767.1]
  VT84_15960 (Arnc_3) [AMV25894.1]
  VT84_12375 (Epsh_2) [AMV25186.1]
  VT84_36270 [AMV29907.1]
  VT84_18290 [AMV26353.1]
  VT84_34140 (Pgli_4) [AMV29485.1]
  VT84_34375 (Arnc_5) [AMV29532.1]
  VT84_15320 (Wbbl_2) [AMV25766.1]
  VT84_27700 (Pgli_3) [AMV28223.1]
GT4
  VT84_07265 (Msha_4) [AMV24179.1]
  VT84_04200 (Msha_2) [AMV23588.1]
  VT84_03725 [AMV23493.1]
  VT84_06715 (NoeI) [AMV24070.1]
  VT84_03730 (Msha_1) [AMV23494.1]
  VT84_02475 (Epsd_1) [AMV23246.1]
  VT84_04215 (Msha_3) [AMV23591.1]
  VT84_00130 (Kane_1) [AMV22784.1]
  VT84_16605 (PimB) [AMV26022.1]
  VT84_18485 (Kane_3) [AMV26392.1]
  VT84_21400 (Epsd_2) [AMV26972.1]
  VT84_29055 (RfaG) [AMV28489.1]
  VT84_28425 (Msha_7) [AMV28363.1]
  VT84_31280 (Mgta_2) [AMV28918.1]
  VT84_28410 (MfpsA) [AMV28360.1]
  VT84_26075 (Msha_6) [AMV27898.1]
  VT84_25250 (TuaC) [AMV27733.1]
  VT84_25245 (Epsf_2) [AMV27732.1]
  VT84_12370 [AMV25185.1]
  VT84_25260 (Tuah_2) [AMV27735.1]
  VT84_19585 (Msha_5) [AMV26610.1]
  VT84_16610 (Kane_2) [AMV26023.1]
  VT84_26190 [AMV27921.1]
GT5
  VT84_16070 (GlgA) [AMV25915.1]
GT9
  VT84_29040 (Rfaf_1) [AMV28486.1]
  VT84_36575 (Rfaf_2) [AMV29966.1]
GT19
  VT84_10585 (LpxB) [AMV24834.1]
GT20
  VT84_33915 (Otsa_2) [AMV29440.1]
  VT84_22460 (Otsa_1) [AMV27182.1]
GT30
  VT84_39000 (WaaA) [AMV30447.1]
GT35
  VT84_25550 (MalP) [AMV27793.1]
  VT84_14855 (Glgp_1) [AMV25675.1]
  VT84_17380 (Glgp_2) [AMV26174.1]
GT41
  VT84_38485 (Yrrb_3) [AMV30344.1]
GT83
  VT84_26705 (Arnt_3) [AMV28024.1]
  VT84_35280 [AMV29711.1]
GT121
  VT84_02470 [AMV23245.1]
GTnc
  VT84_02485 (Tuah_1) [AMV23248.1]
  VT84_29080 (Msha_8) [AMV28494.1]
  VT84_38245 [AMV30296.1]
CE9
  VT84_01800 (Naga_1) [AMV23116.1]
  VT84_26200 (Naga_3) [AMV27923.1]
CE11
  VT84_27055 (LpxC) [AMV28094.1]
CE14
  VT84_23215 (McA) [AMV27329.1]
CE15
  VT84_19810 [AMV26655.1]
  VT84_01640 [AMV23084.1]
CE19
  VT84_05400 [AMV23827.1]
CEnc
  VT84_21390 [AMV26970.1]
  VT84_37920 (Axea_2) [AMV30232.1]
CBM13
  VT84_33905 [AMV29438.1]
CBM38
  VT84_29255 [AMV28529.1]
CBM38+GH32
  VT84_34680 (SacC) [AMV29592.1]
CBM47
  VT84_31760 [AMV29014.1]
CBM48+GH13
  VT84_02410 (Glgx_1) [AMV23233.1]
  VT84_25600 (Glgx_2) [AMV27803.1]
  VT84_27965 (Glgb_2) [AMV28272.1]
  VT84_16150 (TreZ) [AMV25931.1]
  VT84_20765 (Glgb_1) [AMV26845.1]
CBM51
  VT84_28355 [AMV28349.1]
  VT84_17785 (Prkc_22) [AMV26254.1]
  VT84_18905 [AMV26476.1]
CBMnc
  VT84_36880 (Ylii_4) [AMV30027.1]